A KEGG organism pathway
Organism: Aquirufa nivalisilvae (Prokaryotes > Bacteria > Bacteroidota > Aquirufa)
Projected from a reference pathway through KEGG orthologs, so not all of it need apply to this organism.

Reactions:
- L-Selenocysteine => L-Alanine + Hydrogen selenide. L-Selenocysteine + Reduced acceptor <=> Hydrogen selenide + L-Alanine + Acceptor (R03599, EC 4.4.1.16). Catalysed by cysteine desulfurase / selenocysteine lyase: sufS (HME7025_01691).
- Hydrogen selenide => Selenophosphoric acid. ATP + Hydrogen selenide + H2O <=> AMP + Selenophosphoric acid + Orthophosphate (R03595, EC 2.7.9.3). Catalysed by selenide, water dikinase: selD (HME7025_01711).
- Selenate => Adenylyl selenate. ATP + Selenate <=> Diphosphate + Adenylyl selenate (R04929, EC 2.7.7.4). Catalysed by sulfate adenylyltransferase subunit 1: HME7025_02276; sulfate adenylyltransferase subunit 2: cysD (HME7025_02275).
- L-Selenocysteine => L-Selenocystathionine. O-Phosphorylhomoserine + L-Selenocysteine <=> L-Selenocystathionine + Orthophosphate (R04944, EC 2.5.1.48). Catalysed by cystathionine gamma-synthase: metB (HME7025_02473).
- L-Selenocystathionine => Selenohomocysteine. L-Selenocystathionine + H2O <=> Selenohomocysteine + Ammonia + Pyruvate (R04941, EC 4.4.1.13). Catalysed by cysteine-S-conjugate beta-lyase: patB (HME7025_01470).
- Selenohomocysteine => L-Selenomethionine. Selenohomocysteine + 5-Methyltetrahydropteroyltri-L-glutamate <=> L-Selenomethionine + Tetrahydropteroyltri-L-glutamate (R09365, EC 2.1.1.13, 2.1.1.14). Catalysed by 5-methyltetrahydrofolate--homocysteine methyltransferase: metH (HME7025_01720); 5-methyltetrahydropteroyltriglutamate--homocysteine methyltransferase: metE (HME7025_01588).
- L-Selenomethionine => Selenomethionyl-tRNA(Met). ATP + L-Selenomethionine + tRNA(Met) <=> AMP + Diphosphate + Selenomethionyl-tRNA(Met) (R04773, EC 6.1.1.10). Catalysed by methionyl-tRNA synthetase: marS (HME7025_01677).
- L-Selenocysteine => L-Selenocystathionine. O-Succinyl-L-homoserine + L-Selenocysteine <=> L-Selenocystathionine + Succinate (R04946, EC 2.5.1.48). Catalysed by cystathionine gamma-synthase: metB.
- Selenite => Hydrogen selenide. Hydrogen selenide + 3 NADP+ + 3 H2O <=> Selenite + 3 NADPH + 5 H+ (R03596, EC 1.8.1.9). Catalysed by thioredoxin reductase (NADPH): trxB (HME7025_01107).
- Methylselenic acid => Methaneselenol. 2 NADPH + 2 H+ + Methylselenic acid <=> 2 NADP+ + 2 H2O + Methaneselenol (R09372, EC 1.8.1.9). Catalysed by thioredoxin reductase (NADPH): trxB.

Name of this pathway: Selenocompound metabolism - Aquirufa nivalisilvae
KEGG pathway psez00450
Class: Metabolism > Metabolism of other amino acids
